Tyrosine metabolism - Psychrobacillus sp. AK 1817
KEGG pathway psyh00350
Organism: Psychrobacillus sp. AK 1817 (Prokaryotes > Bacteria > Bacilli > Psychrobacillus)
The steps and any description are KEGG's general ones. This genome's genes are matched to them by orthology.
Class: Metabolism > Amino acid metabolism

## Homoprotocatechuate degradation, homoprotocatechuate => 2-oxohept-3-enedioate (module M00533, partly present)
1) 3,4-Dihydroxyphenylacetate <=> 2-Hydroxy-5-carboxymethylmuconate semialdehyde. Reaction R03303. No gene is listed for this step.
2) 2-Hydroxy-5-carboxymethylmuconate semialdehyde <=> 5-Carboxymethyl-2-hydroxymuconate. 2-Hydroxy-5-carboxymethylmuconate semialdehyde + NAD+ + H2O <=> 5-Carboxymethyl-2-hydroxymuconate + NADH + H+ (R04418, EC 1.2.1.60). Catalysed by 5-carboxymethyl-2-hydroxymuconic-semialdehyde dehydrogenase: hpaE (D0S48_01920).
3) 5-Carboxymethyl-2-hydroxymuconate <=> 5-Carboxy-2-oxohept-3-enedioate (R04379, EC 5.3.3.10). Catalysed by 5-carboxymethyl-2-hydroxymuconate isomerase: D0S48_01900.
4) 5-Carboxy-2-oxohept-3-enedioate => 2-Hydroxyhepta-2,4-dienedioate. 5-Carboxy-2-oxohept-3-enedioate <=> 2-Hydroxyhepta-2,4-dienedioate + CO2 (R04380, EC 4.1.1.68). Catalysed by 5-oxopent-3-ene-1,2,5-tricarboxylate decarboxylase / 2-hydroxyhepta-2,4-diene-1,7-dioate isomerase: D0S48_01890, D0S48_01895.
5) 2-Hydroxyhepta-2,4-dienedioate <=> 2-Oxohept-3-enedioate. 2-Oxohept-3-enedioate <=> 2-Hydroxyhepta-2,4-dienedioate (R04134, EC 5.3.3.-). Catalysed by 5-oxopent-3-ene-1,2,5-tricarboxylate decarboxylase / 2-hydroxyhepta-2,4-diene-1,7-dioate isomerase: D0S48_01890, D0S48_01895.

## Further reactions
* L-Tyrosine <=> 3-(4-Hydroxyphenyl)pyruvate. L-Tyrosine + 2-Oxoglutarate <=> 3-(4-Hydroxyphenyl)pyruvate + L-Glutamate (R00734, EC 2.6.1.9). Catalysed by histidinol-phosphate aminotransferase: D0S48_03645.
* 4-Hydroxyphenylacetate => 3,4-Dihydroxyphenylacetate. 4-Hydroxyphenylacetate + Oxygen + NADH + H+ <=> 3,4-Dihydroxyphenylacetate + NAD+ + H2O (R02698, EC 1.14.14.9). Catalysed by 4-hydroxyphenylacetate 3-monooxygenase: hpaB (D0S48_01905), hpaB (D0S48_11000).
* L-Tyrosine <=> 3-(4-Hydroxyphenyl)pyruvate. L-Tyrosine + H2O + NAD+ <=> 3-(4-Hydroxyphenyl)pyruvate + Ammonia + NADH + H+ (R09830, EC 1.4.1.20). Catalysed by phenylalanine dehydrogenase: D0S48_01850.
* 3-Hydroxyphenylacetate => 3,4-Dihydroxyphenylacetate. 3-Hydroxyphenylacetate + Oxygen + NADH + H+ <=> 3,4-Dihydroxyphenylacetate + NAD+ + H2O (R03299, EC 1.14.14.9). Catalysed by 4-hydroxyphenylacetate 3-monooxygenase: hpaB.
* 3,4-Dihydroxyphenylethyleneglycol <=> 3,4-Dihydroxymandelaldehyde. 3,4-Dihydroxyphenylethyleneglycol + NAD+ <=> 3,4-Dihydroxymandelaldehyde + NADH + H+ (R04880, EC 1.1.1.1). Catalysed by S-(hydroxymethyl)glutathione dehydrogenase / alcohol dehydrogenase: D0S48_06465, D0S48_16985.
